Pathway: Exopolysaccharide biosynthesis - Shewanella psychropiezotolerans
KEGG pathway spsh00543
Organism: Shewanella psychropiezotolerans (Prokaryotes > Bacteria > other Gammaproteobacteria > Shewanella)
Derived from the reference map by orthology, which does not show that the pathway is active here.
Only part of this genome's gene assignments is listed here.
Class: Metabolism > Glycan biosynthesis and metabolism

Genes
- cysE (FM037_10585): serine O-acetyltransferase [K00640; EC 2.3.1.30]
- cysE (FM037_25365): serine O-acetyltransferase [K00640; EC 2.3.1.30]
